Organism: Halosegnis rubeus. Proteins placed by automatic annotation (unreviewed entries).

Sub-pathway: FMN from riboflavin (CTP route)
Step 1 of 1: CTP-dependent riboflavin kinase (EC 2.7.1.161). Genes: ribK (DM867_12325, A0A5N5U7G0)
  riboflavin + CTP = CDP + FMN + H(+) [RHEA:25021]

Pathway: FMN biosynthesis (cofactor biosynthesis) in Halosegnis rubeus.
